Organism: Roseovarius halotolerans. Proteins placed by automatic annotation (unreviewed entries).

Sub-pathway: CoA from (R)-pantothenate
Step 1 of 5: pantothenate kinase (EC 2.7.1.33). Genes: coaX (ROH8110_02286, A0A1X6Z8P7)
  (R)-pantothenate + ATP = (R)-4'-phosphopantothenate + ADP + H(+) [RHEA:16373]
Step 3 of 5: phosphopantothenoylcysteine decarboxylase (EC 4.1.1.36); phosphopantothenate--cysteine ligase (CTP) (EC 6.3.2.5). Genes: coaBC (ROH8110_01677, A0A1X6YY11)
  N-[(R)-4-phosphopantothenoyl]-L-cysteine + H(+) = (R)-4'-phosphopantetheine + CO2 [RHEA:16793]
  (R)-4'-phosphopantothenate + L-cysteine + CTP = N-[(R)-4-phosphopantothenoyl]-L-cysteine + CMP + diphosphate + H(+) [RHEA:19397]
Step 4 of 5: pantetheine-phosphate adenylyltransferase (EC 2.7.7.3). Genes: coaD (ROH8110_00846, A0A1X6YJ10)
  (R)-4'-phosphopantetheine + ATP + H(+) = 3'-dephospho-CoA + diphosphate [RHEA:19801]
Step 5 of 5: dephospho-CoA kinase (EC 2.7.1.24). Genes: coaE (ROH8110_02069, A0A1X6Z529)
  3'-dephospho-CoA + ATP = ADP + CoA + H(+) [RHEA:18245]

Pathway: coenzyme A biosynthesis (cofactor biosynthesis) in Roseovarius halotolerans.
